Pantothenate and CoA biosynthesis - Pectobacterium punjabense
KEGG pathway ppuj00770
Organism: Pectobacterium punjabense (Prokaryotes > Bacteria > Enterobacteria > Pectobacterium)
Genes are placed on KEGG's reference pathway by orthology. The organism may not use every step.
Class: Metabolism > Metabolism of cofactors and vitamins

Pantothenate biosynthesis, valine/L-aspartate => pantothenate (module M00119, complete in this genome):
1. L-Valine <=> 3-Methyl-2-oxobutanoic acid. L-Valine + 2-Oxoglutarate <=> 3-Methyl-2-oxobutanoic acid + L-Glutamate (R01214, EC 2.6.1.42). Catalysed by branched-chain amino acid aminotransferase: E2566_00995, E2566_14125.
2. 3-Methyl-2-oxobutanoic acid => 2-Dehydropantoate. 5,10-Methylenetetrahydrofolate + 3-Methyl-2-oxobutanoic acid + H2O <=> Tetrahydrofolate + 2-Dehydropantoate (R01226, EC 2.1.2.11). Catalysed by 3-methyl-2-oxobutanoate hydroxymethyltransferase: panB (E2566_16090).
3. 2-Dehydropantoate <=> (R)-Pantoate. (R)-Pantoate + NADP+ <=> 2-Dehydropantoate + NADPH + H+ (R02472, EC 1.1.1.169). Catalysed by 2-dehydropantoate 2-reductase: panE (E2566_05860).
4. New starting compound: L-Aspartate => beta-Alanine. L-Aspartate <=> beta-Alanine + CO2 (R00489, EC 4.1.1.11). Catalysed by aspartate 1-decarboxylase: panD (E2566_16100).
5. (R)-Pantoate + beta-Alanine => Pantothenate. ATP + (R)-Pantoate + beta-Alanine <=> AMP + Diphosphate + Pantothenate (R02473, EC 6.3.2.1). Catalysed by pantoate--beta-alanine ligase: panC (E2566_16095).

Coenzyme A biosynthesis, pantothenate => CoA (module M00120, complete in this genome):
1. Pantothenate => D-4'-Phosphopantothenate. ATP + Pantothenate <=> ADP + D-4'-Phosphopantothenate (R03018, EC 2.7.1.33). Catalysed by type I pantothenate kinase: coaA (E2566_01195).
2. D-4'-Phosphopantothenate => (R)-4'-Phosphopantothenoyl-L-cysteine. CTP + D-4'-Phosphopantothenate + L-Cysteine <=> CMP + Diphosphate + (R)-4'-Phosphopantothenoyl-L-cysteine (R04231, EC 6.3.2.5). Catalysed by phosphopantothenoylcysteine decarboxylase / phosphopantothenate---cysteine ligase: coaBC (E2566_20775).
3. (R)-4'-Phosphopantothenoyl-L-cysteine => Pantetheine 4'-phosphate. (R)-4'-Phosphopantothenoyl-L-cysteine <=> Pantetheine 4'-phosphate + CO2 (R03269, EC 4.1.1.36). Catalysed by phosphopantothenoylcysteine decarboxylase / phosphopantothenate---cysteine ligase: coaBC.
4. Pantetheine 4'-phosphate <=> Dephospho-CoA. ATP + Pantetheine 4'-phosphate <=> Diphosphate + Dephospho-CoA (R03035, EC 2.7.7.3). Catalysed by pantetheine-phosphate adenylyltransferase: coaD (E2566_20745).
5. Dephospho-CoA => CoA. ATP + Dephospho-CoA <=> ADP + CoA (R00130, EC 2.7.1.24). Catalysed by dephospho-CoA kinase: coaE (E2566_18095).

Further reactions:
- Pantetheine 4'-phosphate <=> Dephospho-CoA. Dephospho-CoA + H2O <=> Pantetheine 4'-phosphate + AMP (R03036, EC 3.6.1.9). Catalysed by nucleoside triphosphate diphosphatase: mazG (E2566_17050).
- CoA + Apo-[acyl-carrier protein] => Acyl-carrier protein + Adenosine 3',5'-bisphosphate. CoA + Apo-[acyl-carrier protein] <=> Adenosine 3',5'-bisphosphate + Acyl-carrier protein (R01625, EC 2.7.8.7). Catalysed by holo-[acyl-carrier protein] synthase: E2566_15805; enterobactin synthetase component D / holo-[acyl-carrier protein] synthase: E2566_02840.
- Acyl-carrier protein => Pantetheine 4'-phosphate + Apo-[acyl-carrier protein]. Acyl-carrier protein + H2O <=> Pantetheine 4'-phosphate + Apo-[acyl-carrier protein] (R01623, EC 3.1.4.14). Catalysed by acyl carrier protein phosphodiesterase: E2566_05765.
- Pyruvate => (S)-2-Acetolactate. (S)-2-Acetolactate + CO2 <=> 2 Pyruvate (R00226, EC 2.2.1.6). Catalysed by acetolactate synthase I/II/III large subunit: E2566_00985, alsS (E2566_03630), ilvI (E2566_18225), ilvB (E2566_18325); acetolactate synthase I/III small subunit: ilvN (E2566_18220), E2566_18330; acetolactate synthase II small subunit: ilvM (E2566_00990).
- (S)-2-Acetolactate => (R)-2,3-Dihydroxy-3-methylbutanoate. (R)-2,3-Dihydroxy-3-methylbutanoate + NADP+ <=> (S)-2-Acetolactate + NADPH + H+ (R04439, EC 1.1.1.86). Catalysed by ketol-acid reductoisomerase: ilvC (E2566_20450).
- (R)-2,3-Dihydroxy-3-methylbutanoate => 3-Methyl-2-oxobutanoic acid. (R)-2,3-Dihydroxy-3-methylbutanoate <=> 3-Methyl-2-oxobutanoic acid + H2O (R04441, EC 4.2.1.9). Catalysed by dihydroxy-acid dehydratase: ilvD (E2566_01000).
- Pantetheine => Pantetheine 4'-phosphate. ATP + Pantetheine <=> ADP + Pantetheine 4'-phosphate (R02971, EC 2.7.1.33). Catalysed by type I pantothenate kinase: coaA.
- N-((R)-Pantothenoyl)-L-cysteine => (R)-4'-Phosphopantothenoyl-L-cysteine. ATP + N-((R)-Pantothenoyl)-L-cysteine <=> ADP + (R)-4'-Phosphopantothenoyl-L-cysteine (R04391, EC 2.7.1.33). Catalysed by type I pantothenate kinase: coaA.

Other genes on the map:
- /: holo-[acyl-carrier protein] synthase [EC:6.3.2.14 2.7.8.7]

Modules complete in this genome:
- Valine/isoleucine biosynthesis, pyruvate => valine / 2-oxobutanoate => isoleucine (M00019)
- Pantothenate biosynthesis, valine/L-aspartate => pantothenate (M00119)
- Coenzyme A biosynthesis, pantothenate => CoA (M00120)
